C21-steroid hormone metabolism in Molossus molossus

Class: Lipid metabolism. Proteins placed by automatic annotation (unreviewed entries).

Member: cholesterol monooxygenase (side-chain-cleaving) (EC 1.14.15.6). Genes: HJG59_003577 (A0A7J8JTM4)
  6 reduced [adrenodoxin] + cholesterol + 3 O2 + 6 H(+) = 4-methylpentanal + pregnenolone + 6 oxidized [adrenodoxin] + 4 H2O [RHEA:35739]
  2 reduced [adrenodoxin] + cholesterol + O2 + 2 H(+) = (22R)-hydroxycholesterol + 2 oxidized [adrenodoxin] + H2O [RHEA:34335]
  (20R,22R)-20,22-dihydroxycholesterol + 2 reduced [adrenodoxin] + O2 + 2 H(+) = 4-methylpentanal + pregnenolone + 2 oxidized [adrenodoxin] + 2 H2O [RHEA:34343]
Member: cholesterol monooxygenase (side-chain-cleaving) (EC 1.14.15.6). Genes: HJG59_003577 (A0A7J8JSD1)
  6 reduced [adrenodoxin] + cholesterol + 3 O2 + 6 H(+) = 4-methylpentanal + pregnenolone + 6 oxidized [adrenodoxin] + 4 H2O [RHEA:35739]
  (20R,22R)-20,22-dihydroxycholesterol + 2 reduced [adrenodoxin] + O2 + 2 H(+) = 4-methylpentanal + pregnenolone + 2 oxidized [adrenodoxin] + 2 H2O [RHEA:34343]
  2 reduced [adrenodoxin] + cholesterol + O2 + 2 H(+) = (22R)-hydroxycholesterol + 2 oxidized [adrenodoxin] + H2O [RHEA:34335]
